Lipid IV(A) biosynthesis in Sanguibacteroides justesenii

Class: Glycolipid biosynthesis. Proteins placed by automatic annotation (unreviewed entries).

Sub-pathway: lipid IV(A) from (3R)-3-hydroxytetradecanoyl-[acyl-carrier-protein] and UDP-N-acetyl-alpha-D-glucosamine
Step 2 of 6: UDP-3-O-acyl-N-acetylglucosamine deacetylase (EC 3.5.1.108). Genes: lpxC (BA92_13550, A0A0C3RDK9)
  a UDP-3-O-[(3R)-3-hydroxyacyl]-N-acetyl-alpha-D-glucosamine + H2O = a UDP-3-O-[(3R)-3-hydroxyacyl]-alpha-D-glucosamine + acetate [RHEA:67816]
Step 6 of 6: tetraacyldisaccharide 4'-kinase (EC 2.7.1.130). Genes: lpxK (BA92_13950, A0A0C3RB92)
  a lipid A disaccharide + ATP = a lipid IVA + ADP + H(+) [RHEA:67840]
